A KEGG organism pathway
Organism: Pectobacterium brasiliense (Prokaryotes > Bacteria > Enterobacteria > Pectobacterium)
Genes are placed on KEGG's reference pathway by orthology. The organism may not use every step.

Reactions
1D-myo-Inositol 3-phosphate => myo-Inositol. 1D-myo-Inositol 3-phosphate + H2O <=> myo-Inositol + Orthophosphate (R01187, EC 3.1.3.25). Catalysed by myo-inositol-1(or 4)-monophosphatase: B5S52_06450.
Inositol 1-phosphate => myo-Inositol. Inositol 1-phosphate + H2O <=> myo-Inositol + Orthophosphate (R01185, EC 3.1.3.25). Catalysed by myo-inositol-1(or 4)-monophosphatase: B5S52_06450.
myo-Inositol <=> 2,4,6/3,5-Pentahydroxycyclohexanone. myo-Inositol + NAD+ <=> 2,4,6/3,5-Pentahydroxycyclohexanone + NADH + H+ (R01183, EC 1.1.1.18). Catalysed by myo-inositol 2-dehydrogenase / D-chiro-inositol 1-dehydrogenase: B5S52_14840.
2,4,6/3,5-Pentahydroxycyclohexanone <=> 3D-3,5/4-Trihydroxycyclohexane-1,2-dione. 2,4,6/3,5-Pentahydroxycyclohexanone <=> 3D-3,5/4-Trihydroxycyclohexane-1,2-dione + H2O (R02782, EC 4.2.1.44). Catalysed by inosose dehydratase: B5S52_14810.
3D-3,5/4-Trihydroxycyclohexane-1,2-dione => 5-Deoxy-D-glucuronate. 3D-3,5/4-Trihydroxycyclohexane-1,2-dione + H2O <=> 5-Deoxy-D-glucuronate (R08603, EC 3.7.1.22). Catalysed by 3D-(3,5/4)-trihydroxycyclohexane-1,2-dione acylhydrolase (decyclizing): B5S52_14855.
5-Deoxy-D-glucuronate <=> 2-Deoxy-5-keto-D-gluconic acid (R08503, EC 5.3.1.30). Catalysed by 5-deoxy-glucuronate isomerase: B5S52_14805.
2-Deoxy-5-keto-D-gluconic acid => 2-Deoxy-5-keto-D-gluconic acid 6-phosphate. 2-Deoxy-5-keto-D-gluconic acid + ATP <=> 2-Deoxy-5-keto-D-gluconic acid 6-phosphate + ADP (R05661, EC 2.7.1.92). Catalysed by 5-dehydro-2-deoxygluconokinase: B5S52_14815.
3-Oxopropanoate => Acetyl-CoA. 3-Oxopropanoate + CoA + NAD+ <=> Acetyl-CoA + CO2 + NADH + H+ (R00705, EC 1.2.1.18, 1.2.1.27). Catalysed by malonate-semialdehyde dehydrogenase (acetylating) / methylmalonate-semialdehyde dehydrogenase: B5S52_14860.
3-Oxopropanoate => Acetyl-CoA. 3-Oxopropanoate + CoA + NADP+ <=> Acetyl-CoA + CO2 + NADPH + H+ (R00706, EC 1.2.1.18). Catalysed by malonate-semialdehyde dehydrogenase (acetylating) / methylmalonate-semialdehyde dehydrogenase: B5S52_14860.
Glycerone phosphate => D-Glyceraldehyde 3-phosphate. D-Glyceraldehyde 3-phosphate <=> Glycerone phosphate (R01015, EC 5.3.1.1). Catalysed by triosephosphate isomerase (TIM): B5S52_00805.
myo-Inositol 4-phosphate => myo-Inositol. myo-Inositol 4-phosphate + H2O <=> myo-Inositol + Orthophosphate (R01186, EC 3.1.3.25). Catalysed by myo-inositol-1(or 4)-monophosphatase: B5S52_06450.
Phytic acid => Inositol 1,2,3,5,6-pentakisphosphate. Phytic acid + H2O <=> Inositol 1,2,3,5,6-pentakisphosphate + Orthophosphate (R03372, EC 3.1.3.26). Catalysed by 4-phytase / acid phosphatase: B5S52_01235.
1D-chiro-Inositol <=> 1-Keto-D-chiro-inositol. 1D-chiro-Inositol + NAD+ <=> 1-Keto-D-chiro-inositol + NADH + H+ (R09951, EC 1.1.1.369). Catalysed by myo-inositol 2-dehydrogenase / D-chiro-inositol 1-dehydrogenase: B5S52_14840.

This pathway is Inositol phosphate metabolism - Pectobacterium brasiliense.
KEGG pathway pbra00562
Class: Metabolism > Carbohydrate metabolism
